L-kynurenine degradation in Massilia aurea

Class: Amino-acid degradation. Proteins placed by automatic annotation (unreviewed entries).

Sub-pathway: L-alanine and anthranilate from L-kynurenine
Step 1 of 1: kynureninase (EC 3.7.1.3). Genes: kynU (NM04_03605, A0A422QQ41), kynU (HD842_002704, A0A7X0CEW5)
  L-kynurenine + H2O = anthranilate + L-alanine + H(+) [RHEA:16813]
  3-hydroxy-L-kynurenine + H2O = 3-hydroxyanthranilate + L-alanine + H(+) [RHEA:25143]
